Pathway: Pentose phosphate pathway - Enterococcus raffinosus
KEGG pathway eraf00030
Organism: Enterococcus raffinosus (Prokaryotes > Bacteria > Bacilli > Enterococcus)
Genes are placed on KEGG's reference pathway by orthology. The organism may not use every step.
Class: Metabolism > Carbohydrate metabolism

The pentose phosphate pathway is a process of glucose turnover that produces NADPH as reducing equivalents and pentoses as essential parts of nucleotides. There are two different phases in the pathway. One is irreversible oxidative phase in which glucose-6P is converted to ribulose-5P by oxidative decarboxylation, and NADPH is generated. The other is reversible non-oxidative phase in which phosphorylated sugars are interconverted to generate xylulose-5P, ribulose-5P, and ribose-5P. Phosphoribosyl pyrophosphate (PRPP) formed from ribose-5P is an activated compound used in the biosynthesis of histidine and purine/pyrimidine nucleotides. This pathway map also shows the Entner-Doudoroff pathway where 6-P-gluconate is dehydrated and then cleaved into pyruvate and glyceraldehyde-3P.

[Pentose phosphate pathway (Pentose phosphate cycle) (module M00004, complete in this genome)]
Step 1: beta-D-Glucose 6-phosphate => D-Glucono-1,5-lactone 6-phosphate. beta-D-Glucose 6-phosphate + NADP+ <=> D-Glucono-1,5-lactone 6-phosphate + NADPH + H+ (R02736, EC 1.1.1.363, 1.1.1.49). Catalysed by glucose-6-phosphate 1-dehydrogenase: J9537_10240. Alternatively: beta-D-Glucose 6-phosphate + NAD+ <=> D-Glucono-1,5-lactone 6-phosphate + NADH + H+ (R10907, EC 1.1.1.363). Catalysed by glucose-6-phosphate 1-dehydrogenase: J9537_10240.
Step 2: D-Glucono-1,5-lactone 6-phosphate => 6-Phospho-D-gluconate. D-Glucono-1,5-lactone 6-phosphate + H2O <=> 6-Phospho-D-gluconate (R02035, EC 3.1.1.31). Catalysed by 6-phosphogluconolactonase: J9537_10780.
Step 3: 6-Phospho-D-gluconate => D-Ribulose 5-phosphate. 6-Phospho-D-gluconate + NADP+ <=> D-Ribulose 5-phosphate + CO2 + NADPH + H+ (R01528, EC 1.1.1.44). Catalysed by 6-phosphogluconate dehydrogenase: gnd (J9537_06130), gndA (J9537_08765). Alternatively: 6-Phospho-D-gluconate + NAD+ <=> D-Ribulose 5-phosphate + CO2 + NADH + H+ (R10221, EC 1.1.1.343). Catalysed by 6-phosphogluconate dehydrogenase: gnd, gndA.
Step 4: D-Ribulose 5-phosphate <=> D-Xylulose 5-phosphate (R01529, EC 5.1.3.1). Catalysed by ribulose-phosphate 3-epimerase: J9537_11860, J9537_13140, J9537_20035.
Step 5: From the product of step 3: D-Ribulose 5-phosphate <=> D-Ribose 5-phosphate. D-Ribose 5-phosphate <=> D-Ribulose 5-phosphate (R01056, EC 5.3.1.6). Catalysed by ribose 5-phosphate isomerase A: rpiA (J9537_01305).
Step 6: D-Ribose 5-phosphate + D-Xylulose 5-phosphate <=> Sedoheptulose 7-phosphate + D-Glyceraldehyde 3-phosphate. Sedoheptulose 7-phosphate + D-Glyceraldehyde 3-phosphate <=> D-Ribose 5-phosphate + D-Xylulose 5-phosphate (R01641, EC 2.2.1.1). Catalysed by transketolase: J9537_01215, J9537_01220, J9537_01725, J9537_01730, tkt (J9537_07465), tkt (J9537_17435).
Step 7: Sedoheptulose 7-phosphate + D-Glyceraldehyde 3-phosphate <=> D-Erythrose 4-phosphate + D-Fructose 6-phosphate (R08575, EC 2.2.1.2). Catalysed by transaldolase: fsa (J9537_19740).
Step 8: D-Erythrose 4-phosphate + D-Xylulose 5-phosphate <=> D-Fructose 6-phosphate + D-Glyceraldehyde 3-phosphate. D-Fructose 6-phosphate + D-Glyceraldehyde 3-phosphate <=> D-Erythrose 4-phosphate + D-Xylulose 5-phosphate (R01067, EC 2.2.1.1). Catalysed by transketolase: J9537_01215, J9537_01220, J9537_01725, J9537_01730, tkt.
Step 9: D-Fructose 6-phosphate <=> alpha-D-Glucose 6-phosphate. alpha-D-Glucose 6-phosphate <=> D-Fructose 6-phosphate (R13199, EC 5.3.1.9). Catalysed by glucose-6-phosphate isomerase: J9537_08895.
Step 10: alpha-D-Glucose 6-phosphate <=> beta-D-Glucose 6-phosphate (R02739, EC 5.3.1.9). Catalysed by glucose-6-phosphate isomerase: J9537_08895.

[Formaldehyde assimilation, ribulose monophosphate pathway (module M00345, complete in this genome)]
Step 1: D-Ribulose 5-phosphate + Formaldehyde <=> D-arabino-Hex-3-ulose 6-phosphate (R05338, EC 4.1.2.43). Catalysed by 3-hexulose-6-phosphate synthase: hxlA (J9537_02595), J9537_09055.
Step 2: D-arabino-Hex-3-ulose 6-phosphate <=> D-Fructose 6-phosphate (R05339, EC 5.3.1.27). Catalysed by 6-phospho-3-hexuloisomerase: hxlB (J9537_02590), hxlB (J9537_09050), J9537_17215, J9537_20040.
Step 3: D-Fructose 6-phosphate => D-Fructose 1,6-bisphosphate. ATP + D-Fructose 6-phosphate <=> ADP + D-Fructose 1,6-bisphosphate (R00756, EC 2.7.1.11). Catalysed by 6-phosphofructokinase 1: pfkA (J9537_08795).
Step 4: D-Fructose 1,6-bisphosphate <=> D-Glyceraldehyde 3-phosphate. D-Fructose 1,6-bisphosphate <=> Glycerone phosphate + D-Glyceraldehyde 3-phosphate (R01068, EC 4.1.2.13). Catalysed by fructose-bisphosphate aldolase, class II: J9537_06085, J9537_10625, J9537_11865, J9537_13395, J9537_13400, J9537_16100, J9537_17060.

[Further reactions]
* 2-Dehydro-3-deoxy-6-phospho-D-gluconate <=> D-Glyceraldehyde 3-phosphate + Pyruvate (R05605, EC 4.1.2.14). Catalysed by 2-dehydro-3-deoxyphosphogluconate aldolase / (4S)-4-hydroxy-2-oxoglutarate aldolase: eda (J9537_05685), J9537_09045, J9537_11195.
* D-Ribose 5-phosphate <=> 5-Phospho-alpha-D-ribose 1-diphosphate. ATP + D-Ribose 5-phosphate <=> AMP + 5-Phospho-alpha-D-ribose 1-diphosphate (R01049, EC 2.7.6.1). Catalysed by ribose-phosphate pyrophosphokinase: J9537_01160, J9537_04495.
* 2-Dehydro-3-deoxy-D-gluconate => 2-Dehydro-3-deoxy-6-phospho-D-gluconate. ATP + 2-Dehydro-3-deoxy-D-gluconate <=> ADP + 2-Dehydro-3-deoxy-6-phospho-D-gluconate (R01541, EC 2.7.1.45). Catalysed by 2-dehydro-3-deoxygluconokinase: J9537_09060, J9537_09265, J9537_11190.
* D-Xylulose 5-phosphate => D-Glyceraldehyde 3-phosphate. D-Xylulose 5-phosphate + Orthophosphate <=> Acetyl phosphate + D-Glyceraldehyde 3-phosphate + H2O (R01621, EC 4.1.2.9). Catalysed by xylulose-5-phosphate/fructose-6-phosphate phosphoketolase: J9537_18015, J9537_18620.
* D-Fructose 1,6-bisphosphate => D-Fructose 6-phosphate. D-Fructose 1,6-bisphosphate + H2O <=> D-Fructose 6-phosphate + Orthophosphate (R00762, EC 3.1.3.11). Catalysed by fructose-1,6-bisphosphatase III: J9537_04075.
* alpha-D-Glucose 6-phosphate <=> beta-D-Fructose 6-phosphate (R02740, EC 5.3.1.9). Catalysed by glucose-6-phosphate isomerase: J9537_08895.
* D-Gluconic acid => 6-Phospho-D-gluconate. ATP + D-Gluconic acid <=> ADP + 6-Phospho-D-gluconate (R01737, EC 2.7.1.12). Catalysed by gluconokinase: J9537_06135.
* D-Ribose <=> D-Ribose 5-phosphate. ATP + D-Ribose <=> ADP + D-Ribose 5-phosphate (R01051, EC 2.7.1.15). Catalysed by ribokinase: rbsK (J9537_00295), rbsK (J9537_17080), J9537_17115.
* alpha-D-Ribose 1-phosphate <=> D-Ribose 5-phosphate (R01057, EC 5.4.2.2, 5.4.2.7). Catalysed by phosphoglucomutase: J9537_03920; phosphopentomutase: deoB (J9537_13520).
* beta-D-Glucose <=> D-Glucono-1,5-lactone. beta-D-Glucose + NAD+ <=> D-Glucono-1,5-lactone + NADH + H+ (R01520, EC 1.1.1.47). Catalysed by glucose 1-dehydrogenase: J9537_15865.
* beta-D-Glucose <=> D-Glucono-1,5-lactone. beta-D-Glucose + NADP+ <=> D-Glucono-1,5-lactone + NADPH + H+ (R01521, EC 1.1.1.47). Catalysed by glucose 1-dehydrogenase: J9537_15865.
* 2-Deoxy-D-ribose 1-phosphate <=> 2-Deoxy-D-ribose 5-phosphate (R02749, EC 5.4.2.7). Catalysed by phosphopentomutase: deoB.
* 2-Deoxy-D-ribose 5-phosphate <=> D-Glyceraldehyde 3-phosphate. 2-Deoxy-D-ribose 5-phosphate <=> D-Glyceraldehyde 3-phosphate + Acetaldehyde (R01066, EC 4.1.2.4). Catalysed by deoxyribose-phosphate aldolase: deoC (J9537_02850), deoC (J9537_13550), deoC (J9537_15985), deoC (J9537_20130).
* Deoxyribose <=> 2-Deoxy-D-ribose 5-phosphate. 2-Deoxy-D-ribose 5-phosphate + ADP <=> Deoxyribose + ATP (R02750, EC 2.7.1.15). Catalysed by ribokinase: rbsK, J9537_17115.
* 2-Amino-2-deoxy-D-gluconate => D-Glucosaminate-6-phosphate. 2-Amino-2-deoxy-D-gluconate + Protein N(pi)-phospho-L-histidine <=> D-Glucosaminate-6-phosphate + Protein histidine (R10407, EC 2.7.1.203). Catalysed by D-glucosaminate PTS system EIIA component: J9537_02295; D-glucosaminate PTS system EIIB component: J9537_02300, J9537_17040; D-glucosaminate PTS system EIIC component: J9537_02305, J9537_05655; D-glucosaminate PTS system EIID component: J9537_02310, J9537_05660.

[Compounds on the reference map, across all species]
Pyruvate; D-Glucose; D-Fructose 6-phosphate; D-Ribose 5-phosphate; D-Glyceraldehyde 3-phosphate; 5-Phospho-alpha-D-ribose 1-diphosphate; D-Ribose; 3-Phospho-D-glycerate; D-Glucono-1,5-lactone; D-Ribulose 5-phosphate; 2-Dehydro-3-deoxy-D-gluconate; beta-D-Glucose; D-Xylulose 5-phosphate; D-Gluconic acid; D-Glycerate; D-Erythrose 4-phosphate; 6-Phospho-D-gluconate; D-Fructose 1,6-bisphosphate; D-Glyceraldehyde; alpha-D-Ribose 1-phosphate; 2-Phospho-D-glycerate; alpha-D-Glucose 6-phosphate; 2-Deoxy-D-ribose 1-phosphate; 2-Deoxy-D-ribose 5-phosphate; D-Ribose 1,5-bisphosphate; beta-D-Glucose 6-phosphate; D-Ribulose 1,5-bisphosphate; 6-Phospho-2-dehydro-D-gluconate; D-Glucono-1,5-lactone 6-phosphate; Deoxyribose; Sedoheptulose; 2-Amino-2-deoxy-D-gluconate; 2-Dehydro-3-deoxy-6-phospho-D-gluconate; Sedoheptulose 7-phosphate; D-arabino-Hex-3-ulose 6-phosphate; 2-Keto-D-gluconic acid; D-Glucosaminate-6-phosphate

[Modules complete in this genome]
* Formaldehyde assimilation, ribulose monophosphate pathway (M00345)
* Pentose phosphate pathway (Pentose phosphate cycle) (M00004)
* PRPP biosynthesis, ribose-5P => PRPP (M00005)
* Pentose phosphate pathway, oxidative phase, glucose-6P => ribulose-5P (M00006)
* Pentose phosphate pathway, non-oxidative phase, fructose-6P => ribose-5P (M00007)
* Pentose phosphate pathway, archaea, fructose-6P => ribose-5P (M00580)

[Related pathways]
* Glycolysis / Gluconeogenesis; Pentose and glucuronate interconversions; Galactose metabolism; Purine metabolism; Pyrimidine metabolism; Histidine metabolism; Glyoxylate and dicarboxylate metabolism; Vitamin B6 metabolism
